Glycolysis in Acinetobacter gandensis

Class: Carbohydrate degradation. Proteins placed by automatic annotation (unreviewed entries).

Sub-pathway: D-glyceraldehyde 3-phosphate and glycerone phosphate from D-glucose
Step 4 of 4: fructose-bisphosphate aldolase (EC 4.1.2.13). Genes: A9J31_12900 (A0A1A7RBE6)
  beta-D-fructose 1,6-bisphosphate = D-glyceraldehyde 3-phosphate + dihydroxyacetone phosphate [RHEA:14729]

Sub-pathway: D-glyceraldehyde 3-phosphate from glycerone phosphate
Step 1 of 1: triose-phosphate isomerase (EC 5.3.1.1). Genes: tpiA (A9J31_02555, A0A1A7RB74)
  D-glyceraldehyde 3-phosphate = dihydroxyacetone phosphate [RHEA:18585]

Sub-pathway: pyruvate from D-glyceraldehyde 3-phosphate
Step 2 of 5: phosphoglycerate kinase (EC 2.7.2.3). Genes: pgk (A9J31_12890, A0A1A7RDS8)
  (2R)-3-phosphoglycerate + ATP = (2R)-3-phospho-glyceroyl phosphate + ADP [RHEA:14801]
Step 3 of 5: phosphoglycerate mutase (2,3-diphosphoglycerate-dependent) (EC 5.4.2.11); phosphoglycerate mutase (2,3-diphosphoglycerate-independent) (EC 5.4.2.12). Genes: gpmI (A9J31_02760, A0A1A7RCQ0)
  (2R)-2-phosphoglycerate = (2R)-3-phosphoglycerate [RHEA:15901]
Step 4 of 5: phosphopyruvate hydratase (EC 4.2.1.11). Genes: eno (A9J31_09580, A0A1A7R9S9)
  (2R)-2-phosphoglycerate = phosphoenolpyruvate + H2O [RHEA:10164]
